One subsystem of EMBL GEMs Pseudomonas marincola JCM 14761, a genome-scale metabolic model of Pseudomonas marincola JCM 14761: 4 reactions and 4 genes.
The model file names no subsystems; reactions are grouped by the subsystem or pathway that their identifiers have in BiGG, VMH, KEGG or MetaCyc, so a group may be only a fragment of its pathway.

1. Aminoacetaldehyde oxidation
   Aminoacetaldehyde + H2O + Nicotinamide adenine dinucleotide -> Glycine + 2 H+ + Nicotinamide adenine dinucleotide - reduced  (cytosol)
   Genes: WP_090513565.1

2. Adenosine 5'-phosphosulfate reductase;, EC 1.8.4.10
   Adenosine 5'-phosphosulfate + Reduced thioredoxin -> AMP + 2 H+ + Sulfite + Oxidized thioredoxin  (cytosol)
   Genes: WP_069900124.1

3. Sulfite reductase (NADPH2), EC 1.8.1.2
   5 H+ + 3 Nicotinamide adenine dinucleotide phosphate - reduced + Sulfite -> 3 H2O + Hydrogen sulfide + 3 Nicotinamide adenine dinucleotide phosphate  (cytosol)
   Genes: WP_090512151.1 and WP_090512464.1

4. Metanesulfonate reductase  NADPH2, EC 1.8.2.2
   3 H2O + 3 Nicotinamide adenine dinucleotide phosphate + Methanethiol <-> 4 H+ + Methanesulfonate + 3 Nicotinamide adenine dinucleotide phosphate - reduced  (cytosol)

Genes: WP_090513565.1, WP_069900124.1, WP_090512151.1, WP_090512464.1

Subsystem: Sulfur metabolism